Organism: Trinickia caryophylli. Proteins placed by automatic annotation (unreviewed entries).

Other members. Genes: SAMN06295900_12520 (A0A1X7H9M9)

Pathway: nitrate reduction (assimilation) (nitrogen metabolism) in Trinickia caryophylli.
